Organism: Prasinoderma coloniale
Source: MapMan bin assignment (PLAZA 5.0)

Genes assigned to this bin (2):
- PRCOL_00000748
- PRCOL_00002198

MapMan bin: Cell cycle organisation > cytokinesis > preprophase microtubule organization > microtubule-based motor protein (Kinesin-14)
Identifier: 13.4.1.6
Parent bin: Cell cycle organisation > cytokinesis > preprophase microtubule organization
